Pathway: Cytokine-cytokine receptor interaction - Cygnus atratus (black swan)
KEGG pathway cata04060
Organism: Cygnus atratus (black swan) (Eukaryotes > Animals > Birds > Anseriformes)
Projected from a reference pathway through KEGG orthologs, so not all of it need apply to this organism.
Class: Environmental Information Processing > Signaling molecules and interaction

Interactions and regulation (reference wiring, genes placed by orthology):
IL6 activates the complex of IL6ST + IL6R.
118253811 [IFNA] activates the complex of IFNAR2 + IFNAR1.
118254174 [CCL1] activates 118249572 [CCR8]/118259392 [CCR8]/118259393 [CCR8] and ACKR4.
118257676 [CCL19] activates ACKR4 and CCR7.
118257672 [CCL21] activates ACKR4 and CCR7.
118254220 [CCL4] activates 118249566 [CCR5]/118249567 [CCR5].
IL4 activates the complex of IL4R + IL2RG.
118247918 [IL7] activates the complex of IL7R + IL2RG.
IL12A/IL12B/118260615 [IL12B] activates the complex of IL12RB2 + IL12RB1.
IL23A activates the complex of IL12RB1 + IL23R.
118257698 [IFNB] group (118257698 [IFNB], 118257699 [IFNB], 118257700 [IFNB], 118257701 [IFNB], 118257702 [IFNB], 118257703 [IFNB], 118257704 [IFNB], 126913675 [IFNB], 126913676 [IFNB]) activates the complex of IFNAR2 + IFNAR1.
IFNG activates the complex of IFNGR2 + IFNGR1.
FASLG activates FAS.
TGFB2 is linked to TGFBR2/118260847 [TGFBR2] (relation type not given).
TGFB3 is linked to TGFBR2/118260847 [TGFBR2] and the complex of ACVRL1 + TGFBR2/118260847 [TGFBR2] (relation type not given).
GDF15 is linked to TGFBR2/118260847 [TGFBR2] (relation type not given).
BMP4 activates the complex of BMPR1A + ACVR2A, the complex of BMPR1A + ACVR2B, the complex of BMPR1A + BMPR2, the complex of ACVR2A + BMPR1B, the complex of BMPR1B + ACVR2B and the complex of BMPR2 + BMPR1B.
GDF5 activates the complex of BMPR1A + ACVR2A, the complex of BMPR1A + ACVR2B, the complex of BMPR1A + BMPR2, the complex of ACVR2A + BMPR1B, the complex of BMPR1B + ACVR2B and the complex of BMPR2 + BMPR1B.
GDF6 activates the complex of BMPR1A + ACVR2A, the complex of BMPR1A + ACVR2B, the complex of BMPR1A + BMPR2, the complex of ACVR2A + BMPR1B, the complex of BMPR1B + ACVR2B and the complex of BMPR2 + BMPR1B.
CCL22 activates CCR4.
118254222 [CCL5] activates CCR4 and 118249566 [CCR5]/118249567 [CCR5].
IL15 activates the complex of 118258076 [IL15RA] + IL2RG + IL2RB.
IL21 activates the complex of IL21R + IL2RG.
EBI3 activates IL6ST.
118261248 [IL1B] activates the complex of IL1RAP + 118253534 [IL1R1] and IL1R2.
118259336 [IL36RN] activates the complex of IL1RAP + 118253533 [IL1RL2].
TNFSF15 activates TNFRSF25.
TNFSF10 activates 118255990 [TNFRSF10A_B].
GDF2 is linked to the complex of ACVRL1 + ACVR2A and the complex of ACVRL1 + BMPR2 (relation type not given).
BMP10 is linked to the complex of ACVRL1 + ACVR2A and the complex of ACVRL1 + BMPR2 (relation type not given).
INHA is linked to ACVR2A and ACVR2B (relation type not given).
BMP3 is linked to ACVR2B (relation type not given).
GDF7 activates the complex of BMPR1A + ACVR2A, the complex of BMPR1A + ACVR2B, the complex of BMPR1A + BMPR2, the complex of ACVR2A + BMPR1B, the complex of BMPR1B + ACVR2B and the complex of BMPR2 + BMPR1B.
BMP15 activates the complex of BMPR2 + BMPR1B.
CXCL12 activates CXCR4 and ACKR3.
CLCF1 activates the complex of CNTFR + LIFR + IL6ST.
CNTF activates the complex of CNTFR + LIFR + IL6ST.
LIF activates the complex of LIFR + IL6ST.
IL18 activates IL18RAP.
EDA activates EDAR.
EDA activates EDA2R.
NGF activates NGFR/118251838 [NGFR].
GDF10 is linked to the complex of ACVR1B + ACVR2A (relation type not given).
GDF11 is linked to ACVR2A, ACVR2B, the complex of ACVR1B + ACVR2A and the complex of ACVR1B + ACVR2B (relation type not given).
IL4 activates IL4R, the complex of IL13RA1 + IL4R and the complex of IL4R + IL13RA2.
118256587 [IL17A] activates the complex of IL17RA + IL17RC.
TNFSF11 activates TNFRSF11B and TNFRSF11A.
TNFSF8 activates TNFRSF8.
INHBA is linked to the complex of ACVR1B + ACVR2A and the complex of ACVR1B + ACVR2B (relation type not given).
INHBB is linked to the complex of ACVR1B + ACVR2A, the complex of ACVR1B + ACVR2B, the complex of ACVR1C + ACVR2A and the complex of ACVR1C + ACVR2B (relation type not given).
GDF1 is linked to the complex of ACVR1B + ACVR2A, the complex of ACVR1B + ACVR2B, the complex of ACVR1C + ACVR2A and the complex of ACVR1C + ACVR2B (relation type not given).
118256017 [NODAL] is linked to the complex of ACVR1B + ACVR2A, the complex of ACVR1B + ACVR2B, the complex of ACVR1C + ACVR2A and the complex of ACVR1C + ACVR2B (relation type not given).
MSTN activates ACVR2B and the complex of ACVR1B + ACVR2B.
BMP5 activates the complex of ACVR2A + ACVR1, the complex of ACVR1 + ACVR2B, the complex of BMPR2 + ACVR1, the complex of BMPR1A + ACVR2A, the complex of BMPR1A + ACVR2B, the complex of BMPR1A + BMPR2, the complex of BMPR1B + ACVR2A, the complex of BMPR1B + ACVR2B and the complex of BMPR2 + BMPR1B.
BMP6 activates the complex of ACVR2A + ACVR1, the complex of ACVR1 + ACVR2B, the complex of BMPR2 + ACVR1, the complex of BMPR1A + ACVR2A, the complex of BMPR1A + ACVR2B, the complex of BMPR1A + BMPR2, the complex of BMPR1B + ACVR2A, the complex of BMPR1B + ACVR2B and the complex of BMPR2 + BMPR1B.
BMP7 activates the complex of ACVR2A + ACVR1, the complex of ACVR1 + ACVR2B, the complex of BMPR2 + ACVR1, the complex of BMPR1A + ACVR2A, the complex of BMPR1A + ACVR2B, the complex of BMPR1A + BMPR2, the complex of BMPR1B + ACVR2A, the complex of BMPR1B + ACVR2B and the complex of BMPR2 + BMPR1B.
118255651 [BMP8] activates the complex of ACVR2A + ACVR1, the complex of ACVR1 + ACVR2B, the complex of BMPR2 + ACVR1, the complex of BMPR1A + ACVR2A, the complex of BMPR1A + ACVR2B, the complex of BMPR1A + BMPR2, the complex of BMPR1B + ACVR2A, the complex of BMPR1B + ACVR2B and the complex of BMPR2 + BMPR1B.
118245075 [XCL] activates XCR1.
IL10 activates the complex of IL10RB + IL10RA.
118256584 [IL17F] activates the complex of IL17RA + IL17RC.
IL17B activates IL17RB.
IL17C activates IL17RE.
CD40LG activates CD40.
TNFSF4 activates TNFRSF4.
GDF9 is linked to the complex of ACVR1B + BMPR2 (relation type not given).
CCL28 activates CCR10.
CCL20 activates CCR6.
CX3CL1 activates CX3CR1.
118258263 [GH] activates GHR.
PRL/118246726 [PRL] activates PRLR.
THPO activates MPL.
118255273 [IL20] activates the complex of IL20RA + IL20RB and the complex of IL22RA1 + IL20RB.
IL22 activates the complex of IL10RB + IL22RA1.
IL26 activates the complex of IL20RA + IL10RB.
IL16 activates CD4.
TNFSF13B activates TNFRSF17, TNFRSF13B and TNFRSF13C.
AMH is linked to the complex of ACVR1 + AMHR2 and the complex of BMPR1A + AMHR2 (relation type not given).
CSF3 activates CSF3R.
118243083 [IFNL2_3] activates the complex of IL10RB + IFNLR1.
IL34 activates CSF1R.
CSF1 activates CSF1R.

Genes:
NGF (118255306): beta-nerve growth factor isoform X1 [K02582]
118251838: tumor necrosis factor receptor superfamily member 16-like isoform X2 [K02583]
NGFR (118259179): tumor necrosis factor receptor superfamily member 16 [K02583]
TNFRSF1A (118245101): tumor necrosis factor receptor superfamily member 1A [K03158]
CD40 (118258403): tumor necrosis factor receptor superfamily member 5 [K03160]
CD40LG (118245502): CD40 ligand [K03161]
CCR4 (118259387): C-C chemokine receptor type 4 [K04179]
118249566: C-C chemokine receptor type 5-like [K04180]
118249567: C-C chemokine receptor type 5-like [K04180]
CCR6 (118244037): C-C chemokine receptor type 6 [K04181]
CCR7 (118260880): C-C chemokine receptor type 7 isoform X1 [K04182]
118249572: C-C chemokine receptor type 8-like [K04183]
118259392: C-C chemokine receptor type 8-like [K04183]
118259393: C-C chemokine receptor type 8-like [K04183]
CCR9 (118249571): C-C chemokine receptor type 9 [K04184]
CCR10 (118259147): C-C chemokine receptor type 10 [K04185]
ACKR4 (118249657): atypical chemokine receptor 4 [K04186]
CXCR4 (118252579): C-X-C chemokine receptor type 4 [K04189]
CXCR5 (118252461): C-X-C chemokine receptor type 5 [K04190]
CXCR6 (118249706): LOW QUALITY PROTEIN: C-X-C chemokine receptor type 6 [K04191]
CX3CR1 (118259388): CX3C chemokine receptor 1 [K04192]
XCR1 (118249611): chemokine XC receptor 1 [K04193]
ACKR3 (118257887): atypical chemokine receptor 3 [K04304]
118253534: interleukin-1 receptor type 1-like isoform X1 [K04386]
IL1R2 (118253537): interleukin-1 receptor type 2 isoform X1 [K04387]
TGFBR2 (118249615): TGF-beta receptor type-2 [K04388; EC 2.7.11.30]
118260847: LOW QUALITY PROTEIN: TGF-beta receptor type-2-like [K04388; EC 2.7.11.30]
FASLG (118243636): tumor necrosis factor ligand superfamily member 6 [K04389]
FAS (118243457): tumor necrosis factor receptor superfamily member 6 [K04390]
118261248: interleukin 1 beta [K04519]
BMP4 (118250336): bone morphogenetic protein 4 [K04662]
BMP5 (118246134): bone morphogenetic protein 5 [K04663]
GDF5 (118248868): growth differentiation factor 5 [K04664]
AMH (118259855): anti-mullerian hormone [K04665]
118256017: nodal [K04666]
INHBA (118250919): inhibin beta A chain [K04667]
ACVR2A (118252577): activin receptor type-2A [K04670; EC 2.7.11.30]
BMPR2 (118260495): bone morphogenetic protein receptor type-2 [K04671; EC 2.7.11.30]
AMHR2 (118261636): anti-Muellerian hormone type-2 receptor [K04672; EC 2.7.11.30]
BMPR1A (118255768): bone morphogenetic protein receptor type-1A [K04673; EC 2.7.11.30]
ACVR1 (118257723): activin receptor type-1 [K04675; EC 2.7.11.30]
IFNG (118246753): interferon gamma [K04687]
TNFSF10 (118253207): tumor necrosis factor ligand superfamily member 10 isoform X1 [K04721]
118255990: tumor necrosis factor receptor superfamily member 10A-like isoform X1 [K04722]
IL1RAP (118246954): interleukin-1 receptor accessory protein isoform X2 [K04723]
118250637: LOW QUALITY PROTEIN: cytokine receptor common subunit beta-like [K04738]
118250665: LOW QUALITY PROTEIN: cytokine receptor common subunit beta-like [K04738]
118259520: C-X-C chemokine receptor type 2-like [K05050]
IL6R (118258457): interleukin-6 receptor subunit alpha isoform X1 [K05055]
IL11RA (118257677): interleukin 11 receptor alpha [K05056]
118256622: oncostatin M receptor [K05057]
LIFR (118256662): leukemia inhibitory factor receptor [K05058]
CNTFR (118257680): ciliary neurotrophic factor receptor [K05059]
IL6ST (118251514): interleukin-6 receptor subunit beta [K05060]
CSF3R (118255694): granulocyte colony-stimulating factor receptor [K05061]
LEPR (118256935): leptin receptor isoform X1 [K05062]
IL12RB1 (118258763): LOW QUALITY PROTEIN: interleukin-12 receptor subunit beta-1 [K05063]
IL12RB2 (118256962): interleukin 12 receptor beta-2 [K05064]
IL23R (118256945): interleukin 23 receptor [K05065]
118245664: granulocyte-macrophage colony-stimulating factor receptor subunit alpha-like [K05066]
118245690: granulocyte-macrophage colony-stimulating factor receptor subunit alpha-like [K05066]
IL5RA (118248138): interleukin-5 receptor subunit alpha [K05067]
IL15RA (118249434): interleukin-15 receptor subunit alpha [K05068]
IL2RB (118250672): interleukin-2 receptor subunit beta [K05069]
IL2RG (118245587): cytokine receptor common subunit gamma [K05070]
IL4R (118256371): interleukin-4 receptor subunit alpha [K05071]
IL7R (118256646): interleukin-7 receptor subunit alpha [K05072]
118256438: uncharacterized protein LOC118256438 [K05073]
118258076: interleukin-15 receptor subunit alpha-like isoform X1 [K05074]
IL21R (118256439): interleukin-21 receptor [K05075]
IL13RA1 (118245288): interleukin-13 receptor subunit alpha-1 [K05076]
IL13RA2 (118245630): interleukin-13 receptor subunit alpha-2 [K05077]
CRLF2 (118245662): thymic stromal-derived lymphopoietin receptor [K05078]
GHR (118257779): growth hormone receptor isoform X1 [K05080]
PRLR (118256637): prolactin receptor [K05081]
MPL (118243434): LOW QUALITY PROTEIN: thrombopoietin receptor [K05082]
CSF1R (118260579): macrophage colony-stimulating factor 1 receptor isoform X2 [K05090; EC 2.7.10.1]
IFNAR1 (118247660): interferon alpha/beta receptor 1 isoform X1 [K05130]
IFNAR2 (118247624): interferon alpha/beta receptor 2 isoform X2 [K05131]
IFNGR1 (118244196): interferon gamma receptor 1 [K05132]
IFNGR2 (118247661): interferon gamma receptor 2 [K05133]
IL10RA (118252454): interleukin-10 receptor subunit alpha [K05134]
IL10RB (126913414): interleukin-10 receptor subunit beta [K05135]
IL20RA (118243889): interleukin 20 receptor alpha [K05136]
IL20RB (118249245): interleukin 20 receptor beta [K05137]
IL22RA1 (118255787): interleukin 22 receptor alpha 1 [K05138]
IFNLR1 (118255784): interferon lambda receptor 1 [K05140]
TNFRSF1B (118253327): tumor necrosis factor receptor superfamily member 1B isoform X1 [K05141]
TNFRSF4 (118253262): tumor necrosis factor receptor superfamily member 4 [K05142]
TNFRSF8 (118253348): tumor necrosis factor receptor superfamily member 8 isoform X1 [K05145]
TNFRSF9 (118253429): tumor necrosis factor receptor superfamily member 9 [K05146]
TNFRSF11A (118251046): tumor necrosis factor receptor superfamily member 11A [K05147]
TNFRSF11B (118252722): tumor necrosis factor receptor superfamily member 11B [K05148]
TNFRSF13B (118256436): tumor necrosis factor receptor superfamily member 13B [K05150]
TNFRSF13C (118246800): tumor necrosis factor receptor superfamily member 13C isoform X1 [K05151]
TNFRSF17 (118249152): tumor necrosis factor receptor superfamily member 17 [K05153]
TNFRSF18 (118253312): tumor necrosis factor receptor superfamily member 18 [K05154]
TNFRSF19 (118245995): tumor necrosis factor receptor superfamily member 19 [K05155]
RELT (118260254): tumor necrosis factor receptor superfamily member 19-like [K05156]
TNFRSF21 (118254669): tumor necrosis factor receptor superfamily member 21 isoform X2 [K05157]
TNFRSF25 (118253362): tumor necrosis factor receptor superfamily member 25 [K05160]
EDAR (118253592): tumor necrosis factor receptor superfamily member EDAR [K05162]
EDA2R (118245619): tumor necrosis factor receptor superfamily member 27 [K05163]
IL17RA (118250137): interleukin-17 receptor A isoform X1 [K05164]
IL17RB (118253657): interleukin 17 receptor B [K05165]
IL17RC (118248113): interleukin 17 receptor C [K05166]
IL17RE (118248233): interleukin 17 receptor E [K05168]
118253576: interleukin 1 receptor-like 1 [K05171]
118253533: interleukin 1 receptor-like 2 [K05172]
IL18RAP (118253574): interleukin-18 receptor accessory protein [K05174]
IL6 (118255869): interleukin-6 [K05405]
IL12A (118258017): interleukin 12A [K05406]
118253811: interferon kappa-like [K05414]
118257698: interferon-like [K05415]
118257699: LOW QUALITY PROTEIN: interferon [K05415]
118257700: interferon [K05415]
118257701: LOW QUALITY PROTEIN: interferon [K05415]
118257702: interferon [K05415]
118257703: interferon [K05415]
118257704: interferon-like [K05415]
126913675: interferon [K05415]
126913676: interferon [K05415]
LIF (118260817): leukemia inhibitory factor [K05419]
CNTF (118249885): ciliary neurotrophic factor [K05420]
CLCF1 (118244449): cardiotrophin-like cytokine factor 1 [K05421]
CSF3 (118261304): granulocyte colony-stimulating factor [K05423]
IL12B (118256742): interleukin 12B [K05425]
118260615: interleukin 12B [K05425]
IL23A (118260200): interleukin 23 subunit alpha [K05426]
IL4 (118254981): interleukin 4 [K05430]
118247918: interleukin 7 [K05431]
IL15 (118248026): interleukin 15 [K05433]
IL21 (118251285): interleukin 21 [K05434]
118258263: somatotropin [K05438]
118246726: prolactin-like [K05439]
PRL (118249625): prolactin [K05439]
IL10 (118255369): interleukin-10 [K05443]
IL22 (118246760): interleukin 22 [K05445]
IL26 (126913145): interleukin 26 [K05446]
CSF1 (118260397): macrophage colony-stimulating factor 1 isoform X2 [K05453]
TNFSF4 (118243355): tumor necrosis factor ligand superfamily member 4 isoform X1 [K05469]
TNFSF8 (118257042): tumor necrosis factor ligand superfamily member 8 [K05471]
TNFSF11 (118251346): tumor necrosis factor ligand superfamily member 11 [K05473]
TNFSF13B (118253087): tumor necrosis factor ligand superfamily member 13B [K05476]
TNFSF15 (118257041): tumor necrosis factor ligand superfamily member 15 [K05478]
EDA (118245427): ectodysplasin-A [K05480]
IL18 (118252395): interleukin 18 [K05482]
118259336: LOW QUALITY PROTEIN: uncharacterized protein LOC118259336 [K05483]
118256587: interleukin 17A [K05489]
IL17B (118256749): interleukin 17B [K05490]
IL17C (118257842): interleukin 17C [K05491]
IL17D (118246007): interleukin 17D [K05492]
118256584: interleukin 17F [K05494]
GDF1 (118259894): growth differentiation factor 1 [K05495]
BMP3 (118250861): bone morphogenetic protein 3 [K05496]
MSTN (118261686): growth differentiation factor 8 [K05497]
BMP15 (118245575): bone morphogenetic protein 15 [K05498]
INHA (118243096): inhibin, alpha [K05500]
GDF2 (118243772): growth differentiation factor 2 [K05503]
GDF15 (118261592): growth differentiation factor 15 [K05504]
118245075: C motif chemokine [K05507]
CX3CL1 (118246345): C-X3-C motif chemokine 1 [K05508]
118257676: C-C motif chemokine 19 [K05512]
CCL28 (126913661): C-C motif chemokine 28 [K05513]
118254174: C-C motif chemokine 1 [K05514]
CD4 (118247575): LOW QUALITY PROTEIN: T-cell surface glycoprotein CD4 [K06454]
THPO (118253201): thrombopoietin [K06854]
CXCL12 (118249306): stromal cell-derived factor 1 isoform X1 [K10031]
CXCL14 (118254983): C-X-C motif chemokine 14 [K10033]
118254222: C-C motif chemokine 5 [K12499]
118254220: C-C motif chemokine 3-like isoform X1 [K12964]
TGFB2 (118253345): transforming growth factor beta-2 proprotein [K13376]
TGFB3 (118244426): transforming growth factor beta-3 proprotein [K13377]
ACVR1B (118260236): activin receptor type-1B [K13567; EC 2.7.11.30]
ACVR1C (118257724): activin receptor type-1C [K13568; EC 2.7.11.30]
BMPR1B (118246341): bone morphogenetic protein receptor type-1B [K13578; EC 2.7.11.30]
ACVRL1 (118260238): serine/threonine-protein kinase receptor R3 [K13594; EC 2.7.11.30]
ACVR2B (118251799): activin receptor type-2B isoform X1 [K13596; EC 2.7.11.30]
CCL20 (118247093): C-C motif chemokine 20 [K14625]
118257672: C-C motif chemokine 21 [K16062]
BMP6 (118254727): bone morphogenetic protein 6 [K16620]
BMP7 (118249002): bone morphogenetic protein 7 [K16621]
118255651: bone morphogenetic protein 8 [K16622]
GDF6 (118247927): growth differentiation factor 6 [K20012]
GDF7 (118254650): growth differentiation factor 7 [K20013]
CCL22 (118246544): C-C motif chemokine 17 [K21083]
IL16 (118251913): interleukin 16 [K22628]
IL31RA (118251518): interleukin 31 receptor subunit alpha [K22630]
IL34 (118246442): interleukin 34 [K22633]
118255273: interleukin 20 [K22667]
118243083: interferon lambda 2/3 [K22669]
BMP10 (118259357): bone morphogenetic protein 10 [K22670]
GDF9 (118254982): growth differentiation factor 9 [K22673]
GDF10 (118243839): growth differentiation factor 10 [K22674]
GDF11 (118261020): growth differentiation factor 11 [K22679]
INHBB (118261363): inhibin beta B chain [K22687]
118260176: inhibin beta C chain [K22688]
118260180: inhibin beta E chain [K22689]
EBI3 (118258791): interleukin 27 subunit beta [K24476]
RELL1 (118250040): RELT-like protein [K26541]
RELL2 (118256209): RELT-like protein [K26541]
